Fructose and mannose metabolism in Enterococcus raffinosus ATCC 49464
Subsystem of AGORA2 Enterococcus raffinosus ATCC 49464, a genome-scale metabolic model of Enterococcus raffinosus ATCC 49464, version 2.01. It holds 11 reactions and 27 genes.

1. D-Fructose 1-Phosphate D-Glyceraldehyde-3-Phosphate-Lyase, EC 4.1.2.13
   D-Fructose 1-phosphate ⇌ Dihydroxyacetone phosphate + D-Glyceraldehyde  (cytosol)
   Genes: UAK_RS05425 or UAK_RS05955 or UAK_RS05380 or UAK_RS11420 or UAK_RS03460 or UAK_RS00015

2. Rhamnulose-1-phosphate aldolase, EC 4.1.2.19
   L-Rhamnulose 1-phosphate ⇌ Dihydroxyacetone phosphate + (S)-lactaldehyde  (cytosol)
   Genes: UAK_RS10610 or UAK_RS20680

3. Hexokinase (D-Fructose:ATP), EC 2.7.1.1, 2.7.1.4
   ATP + D-Fructose → ADP + D-Fructose 6-phosphate + H+  (cytosol)
   Genes: UAK_RS04655 or UAK_RS09955 or UAK_RS18180

4. D-Fructose-6-phosphate D-erythrose-4-phosphate-lyase, EC 4.1.2.22
   D-Fructose 6-phosphate + phosphate → Acetyl phosphate + D-Erythrose 4-phosphate + H2O  (cytosol)
   Genes: UAK_RS03085

5. mannitol-1-phosphate 5-dehydrogenase, EC 1.1.1.17
   D-Mannitol 1-phosphate + NAD+ ⇌ D-Fructose 6-phosphate + H+ + NADH  (cytosol)
   Genes: UAK_RS01780 or UAK_RS18705 or UAK_RS18860 or UAK_RS12310 or UAK_RS05450

6. Mannose-6-Phosphate Isomerase, EC 5.3.1.8
   D-Mannose 6-phosphate ⇌ D-Fructose 6-phosphate  (cytosol)
   Genes: UAK_RS07735 or UAK_RS12615

7. sorbitol-6-phosphate dehydrogenase, EC 1.1.1.140
   NAD+ + D-Sorbitol 6-phosphate ⇌ D-Fructose 6-phosphate + H+ + NADH  (cytosol)
   Genes: UAK_RS20670 or UAK_RS20625 or UAK_RS09745

8. Alpha-galactosidase (EC 3.2.1.22)
   H2O + mannotriose (beta-1,4) ⇌ D-Galactose + Melibiose  (cytosol)
   Genes: UAK_RS00820 or UAK_RS00600

9. Phosphomannomutase, EC 5.4.2.8
   D-Mannose 1-phosphate ⇌ D-Mannose 6-phosphate  (cytosol)
   Genes: UAK_RS10520

10. rhamnulokinase, EC 2.7.1.5
   ATP + L-Rhamnulose → ADP + H+ + L-Rhamnulose 1-phosphate  (cytosol)
   Genes: UAK_RS10600

11. L-sorbose 1-phosphate reductase, EC 1.1.1.-
   NADPH + L-Sorbose 1-phosphate ⇌ NADP+ + D-Sorbitol 6-phosphate  (cytosol)
   Genes: UAK_RS09770

Genes: UAK_RS03085, UAK_RS05425, UAK_RS05955, UAK_RS05380, UAK_RS11420, UAK_RS03460, UAK_RS00015, UAK_RS04655, UAK_RS09955, UAK_RS18180, UAK_RS01780, UAK_RS18705, UAK_RS18860, UAK_RS12310, UAK_RS05450, UAK_RS07735, UAK_RS12615, UAK_RS00820, UAK_RS00600, UAK_RS10520, UAK_RS10600, UAK_RS10610, UAK_RS20680, UAK_RS20670, UAK_RS20625, UAK_RS09745, UAK_RS09770